Menaquinone biosynthesis in Deinococcus indicus

Class: Quinol/quinone metabolism. Proteins placed by automatic annotation (unreviewed entries).

Sub-pathway: menaquinol from 1,4-dihydroxy-2-naphthoate
Step 2 of 2: demethylmenaquinone methyltransferase (EC 2.1.1.163). Genes: menG (CBQ26_19400, A0A246BEB5)
  a 2-demethylmenaquinol + S-adenosyl-L-methionine = a menaquinol + S-adenosyl-L-homocysteine + H(+) [RHEA:42640]

Not placed at a step:
Member: futalosine hydrolase (EC 3.2.2.26). Genes: mqnB (CBQ26_09450, A0A2D0A858)
  futalosine + H2O = dehypoxanthine futalosine + hypoxanthine [RHEA:25904]
Member: aminodeoxyfutalosine synthase (EC 2.5.1.120). Genes: mqnE (CBQ26_19270, A0A246BEH1)
  3-[(1-carboxyvinyl)-oxy]benzoate + S-adenosyl-L-methionine + H2O = 6-amino-6-deoxyfutalosine + hydrogencarbonate + L-methionine + H(+) [RHEA:33075]
Member: cyclic dehypoxanthinyl futalosine synthase (EC 1.21.98.1). Genes: mqnC (CBQ26_17725, A0A246BFB5)
  dehypoxanthine futalosine + S-adenosyl-L-methionine = cyclic dehypoxanthinylfutalosinate + 5'-deoxyadenosine + L-methionine + H(+) [RHEA:33083]
Member: 5,8-dihydroxy-2-naphthoate synthase (EC 4.1.99.29). Genes: mqnD (CBQ26_18110, A0A246BFH7)
  cyclic dehypoxanthinylfutalosinate = 1,4-dihydroxy-6-naphthoate + dihydroxyacetone [RHEA:33087]
Member: chorismate dehydratase (EC 4.2.1.151). Genes: mqnA (CBQ26_19280, A0A246BEJ2)
  chorismate = 3-[(1-carboxyvinyl)-oxy]benzoate + H2O [RHEA:40051]
Other members. Genes: CBQ26_01185 (A0A246BT65)
